Organism: Eucalyptus grandis
Source: MapMan bin assignment (PLAZA 5.0)

Genes assigned to this bin (6):
- Eucgr.C04269
- Eucgr.C04273
- Eucgr.F00079
- Eucgr.L02967
- LOC104429607 (mediator of RNA polymerase II transcription subunit 22b-like)
- LOC104438002 (mediator of RNA polymerase II transcription subunit 22b)

MapMan bin: RNA biosynthesis > RNA polymerase II-dependent transcription > transcription co-activation > MEDIATOR complex > head module > component MED22
Identifier: 15.3.4.4.1.8
Parent bin: RNA biosynthesis > RNA polymerase II-dependent transcription > transcription co-activation > MEDIATOR complex > head module
